One subsystem of EMBL GEMs Tropicibacter litoreus R37 CECT 7639, a genome-scale metabolic model of Tropicibacter litoreus R37 CECT 7639: 20 reactions and 12 genes.
The model file names no subsystems; reactions are grouped by the subsystem or pathway that their identifiers have in BiGG, VMH, KEGG or MetaCyc, so a group may be only a fragment of its pathway.

1. 4 aminobutyrate reversible transport in via proton symport
   4-Aminobutanoate [extracellular space] + H+ [extracellular space] <=> 4-Aminobutanoate [cytosol] + H+ [cytosol]

2. Acetaldehyde reversible transport
   Acetaldehyde [extracellular space] <=> Acetaldehyde [cytosol]
   Genes: none (spontaneous)

3. L alanine reversible transport via proton symport
   L-Alanine [extracellular space] + H+ [extracellular space] <=> L-Alanine [cytosol] + H+ [cytosol]
   Genes: WP_085797526.1

4. Alanine-Sodium symporter
   L-Alanine [extracellular space] + Sodium [extracellular space] => L-Alanine [cytosol] + Sodium [cytosol]
   Genes: WP_085797526.1

5. Benzoate transport (diffusion)
   Benzoate [extracellular space] <=> Benzoate [cytosol]
   Genes: none (spontaneous)

6. CO2 transporter via diffusion
   CO2 [extracellular space] <=> CO2 [cytosol]
   Genes: none (spontaneous)

7. Deoxyribose transport via ABC system
   ATP [cytosol] + H2O [cytosol] + Deoxyribose [extracellular space] => ADP [cytosol] + H+ [cytosol] + Phosphate [cytosol] + Deoxyribose [cytosol]

8. Ethanolamine transport via diffusion  extracellular
   Ethanolamine [extracellular space] <=> Ethanolamine [cytosol]

9. Glycine reversible transport via proton symport
   Glycine [extracellular space] + H+ [extracellular space] <=> Glycine [cytosol] + H+ [cytosol]
   Genes: WP_085797526.1

10. H2O transport via diffusion
   H2O [extracellular space] <=> H2O [cytosol]
   Genes: WP_085795889.1 (can also be spontaneous)

11. H2St
   Hydrogen sulfide [extracellular space] <=> Hydrogen sulfide [cytosol]
   Genes: none (spontaneous)

12. Potassium reversible transport  via proton symport
   H+ [extracellular space] + Potassium [extracellular space] => H+ [cytosol] + Potassium [cytosol]
   Genes: WP_085796837.1 or WP_085797839.1

13. Sodium proton antiporter  HNA is 11
   Sodium [cytosol] + H+ [extracellular space] => H+ [cytosol] + Sodium [extracellular space]
   Genes: WP_085796661.1 or WP_085796662.1 or WP_085796664.1 or WP_085796665.1 or WP_085796920.1

14. Ammonia reversible transport
   Ammonium [extracellular space] <=> Ammonium [cytosol]
   Genes: none (spontaneous)

15. NMN transport via NMN glycohydrolase, EC 3.2.2.14
   H2O [cytosol] + NMN [extracellular space] => H+ [cytosol] + Nicotinamide [cytosol] + Alpha-D-Ribose 5-phosphate [cytosol]

16. O2 transport  diffusion
   O2 [extracellular space] <=> O2 [cytosol]
   Genes: none (spontaneous)

17. Phosphate reversible transport via symport
   H+ [extracellular space] + Phosphate [extracellular space] <=> H+ [cytosol] + Phosphate [cytosol]
   Genes: WP_085794815.1

18. Pyridoxine transport via diffusion
   Pyridoxine [extracellular space] <=> Pyridoxine [cytosol]

19. SO4t4 2
   2 Sodium [extracellular space] + Sulfate [extracellular space] => 2 Sodium [cytosol] + Sulfate [cytosol]
   Genes: WP_085794961.1

20. Spermidine transport out via proton antiport
   Spermidine [cytosol] + H+ [extracellular space] => H+ [cytosol] + Spermidine [extracellular space]
   Genes: WP_085794456.1

Subsystem: Transport, extracellular